PlantSEED subsystem: Phosphatidylglycerol biosynthesis

Organism: Fragaria vesca. PlantSEED functional roles with their genes and reactions; genes were assigned by protein similarity to curated Arabidopsis enzymes.

Glycerol-3-phosphate dehydrogenase [NAD+] (EC 1.1.1.8)
  genes: mrna21361.1-v1.0-hybrid, mrna14447.1-v1.0-hybrid, mrna14411.1-v1.0-hybrid, mrna21973.1-v1.0-hybrid, mrna27988.1-v1.0-hybrid
  NAD + Glycerol-3-phosphate <=> NADH + H+ + Glycerone-phosphate
Glycerol-3-phosphate acyltransferase (EC 2.3.1.15)
  genes: mrna29099.1-v1.0-hybrid, mrna17085.1-v1.0-hybrid, mrna20571.1-v1.0-hybrid, mrna31311.1-v1.0-hybrid, mrna28711.1-v1.0-hybrid, mrna13734.1-v1.0-hybrid
  Glycerol-3-phosphate + Acyl-[acyl-carrier protein] <=> ACP + ACYL-SN-GLYCEROL-3P
  Glycerol-3-phosphate + Palmitoyl-CoA <=> CoA + 1-Palmitoylglycerol 3-phosphate
  Glycerol-3-phosphate + strcoa <=> CoA + 1-octadecanoyl-sn-glycerol 3-phosphate
1-acyl-sn-glycerol-3-phosphate acyltransferase (EC 2.3.1.51)
  genes: mrna15225.1-v1.0-hybrid, mrna15223.1-v1.0-hybrid, mrna26451.1-v1.0-hybrid, mrna15086.1-v1.0-hybrid, mrna02119.1-v1.0-hybrid, mrna15109.1-v1.0-hybrid, mrna10087.1-v1.0-hybrid, mrna12996.1-v1.0-hybrid
  Acyl-[acyl-carrier protein] + ACYL-SN-GLYCEROL-3P <=> ACP + L-PHOSPHATIDATE
  Palmitoyl-CoA + 1-Palmitoylglycerol 3-phosphate <=> CoA + dipalmitoyl phosphatidate
Phosphatidate cytidylyltransferase (EC 2.7.7.41)
  genes: mrna03958.1-v1.0-hybrid, mrna19756.1-v1.0-hybrid
  CTP + H+ + dipalmitoyl phosphatidate <=> PPi + CDP-1,2-dipalmitoylglycerol
  CTP + H+ + 1,2-(9Z-octadecenoyl)-sn-glycero-3-phosphate <=> PPi + CDP-1,2-dioctadecenoylglycerol
CDP-diacylglycerol--glycerol-3-phosphate 3-phosphatidyltransferase (EC 2.7.8.5)
  genes: mrna23339.1-v1.0-hybrid
  Glycerol-3-phosphate + CDP-1,2-dipalmitoylglycerol <=> CMP + H+ + 1,2-dipalmitoyl-phosphatidylglycerol-phosphate
  Glycerol-3-phosphate + CDP-1-18:1(9Z)-2-16:0-glycerol <=> CMP + H+ + phosphatidylglycerophosphate (1-18:1(9Z), 2-16:1)

Class: Lipids

MetaCyc pathways covered: CDP-diacylglycerol biosynthesis I; CDP-diacylglycerol biosynthesis II; phosphatidylglycerol biosynthesis I (plastidic); phosphatidylglycerol biosynthesis II (non-plastidic)